MapMan bin: DNA damage response > homologous recombination repair (HR) > BRCC regulatory holo-complex > BRCA1-A deubiquitination complex > component NBA1
Species: Cucumis sativus
Database: MapMan bin assignment (MapMan store resource 536)
Identifier: 14.3.1.2.3
Parent bin: DNA damage response > homologous recombination repair (HR) > BRCC regulatory holo-complex > BRCA1-A deubiquitination complex

Genes assigned to this bin (1):
- csav3_4g035510
